Threonine and Lysine Metabolism in Lactobacillus satsumensis DSM 16230 JCM 12392
Subsystem of EMBL GEMs Lactobacillus satsumensis DSM 16230 JCM 12392, a genome-scale metabolic model of Lactobacillus satsumensis DSM 16230 JCM 12392. It holds 13 reactions and 14 genes.
The model file names no subsystems; reactions are grouped by the subsystem or pathway that their identifiers have in BiGG, VMH, KEGG or MetaCyc, so a group may be only a fragment of its pathway.

1. Aspartate kinase (ASPK), EC 2.7.2.4
   L-Aspartate + ATP <-> 4-Phospho-L-aspartate + ADP  (cytosol)
   Genes: dapG

2. Aspartate-semialdehyde dehydrogenase (ASAD), EC 1.2.1.11
   L-Aspartate 4-semialdehyde + Nicotinamide adenine dinucleotide phosphate + Phosphate <-> 4-Phospho-L-aspartate + H+ + Nicotinamide adenine dinucleotide phosphate - reduced  (cytosol)
   Genes: WP_054755977.1

3. L-allo-threonine dehydrogenase (ATHRDHr), EC 1.1.1.381
   L-Allo-threonine + Nicotinamide adenine dinucleotide phosphate <-> L-2-Amino-3-oxobutanoate + H+ + Nicotinamide adenine dinucleotide phosphate - reduced  (cytosol)
   Genes: WP_056960472.1

4. Homoserine dehydrogenase (NADPH) (HSDy), EC 1.1.1.3
   L-Homoserine + Nicotinamide adenine dinucleotide phosphate <-> L-Aspartate 4-semialdehyde + H+ + Nicotinamide adenine dinucleotide phosphate - reduced  (cytosol)
   Genes: AB3Y88_RS05760

5. Dihydrodipicolinate synthase (DHDPS)
   L-Aspartate 4-semialdehyde + Pyruvate -> 2,3-Dihydrodipicolinate + H+ + 2 H2O  (cytosol)
   Genes: dapA

6. Dihydrodipicolinate reductase (NADPH) (DHDPRy), EC 1.3.1.26
   2,3-Dihydrodipicolinate + H+ + Nicotinamide adenine dinucleotide phosphate - reduced -> Nicotinamide adenine dinucleotide phosphate + 2,3,4,5-Tetrahydrodipicolinate  (cytosol)
   Genes: dapB

7. Tetrahydrodipicolinate succinylase (THDPS), EC 2.3.1.117
   H2O + Succinyl-CoA + 2,3,4,5-Tetrahydrodipicolinate -> Coenzyme A + N-Succinyl-2-L-amino-6-oxoheptanedioate  (cytosol)
   Genes: dapD

8. Succinyldiaminopimelate transaminase (SDPTA), EC 2.6.1.17
   2-Oxoglutarate + N-Succinyl-LL-2,6-diaminoheptanedioate <-> L-Glutamate + N-Succinyl-2-L-amino-6-oxoheptanedioate  (cytosol)

9. Homoserine kinase (HSK), EC 2.7.1.39
   ATP + L-Homoserine -> ADP + H+ + O-Phospho-L-homoserine  (cytosol)
   Genes: thrB

10. Threonine synthase (THRS), EC 4.2.3.1
   H2O + O-Phospho-L-homoserine -> Phosphate + L-Threonine  (cytosol)
   Genes: WP_056960863.1

11. Succinyl-diaminopimelate desuccinylase (SDPDS), EC 3.5.1.18
   H2O + N-Succinyl-LL-2,6-diaminoheptanedioate -> LL-2,6-Diaminoheptanedioate + Succinate  (cytosol)
   Genes: WP_054757672.1 or WP_056960532.1 or WP_056961346.1

12. Diaminopimelate epimerase (DAPE), EC 5.1.1.7
   LL-2,6-Diaminoheptanedioate <-> Meso-2,6-Diaminoheptanedioate  (cytosol)
   Genes: WP_054757559.1

13. Diaminopimelate decarboxylase (DAPDC), EC 4.1.1.20
   Meso-2,6-Diaminoheptanedioate + H+ -> CO2 + L-Lysine  (cytosol)
   Genes: lysA

Genes: WP_054755977.1, dapG, WP_056960472.1, lysA, WP_054757559.1, dapB, dapA, AB3Y88_RS05760, thrB, WP_054757672.1, WP_056960532.1, WP_056961346.1, dapD, WP_056960863.1